Sulfur metabolism - Musca domestica (house fly)
KEGG pathway mde00920
Organism: Musca domestica (house fly) (Eukaryotes > Animals > Insects > Diptera)
Derived from the reference map by orthology, which does not show that the pathway is active here.
Class: Metabolism > Energy metabolism

Sulfur is an essential element for life and the metabolism of organic sulfur compounds plays an important role in the global sulfur cycle. Sulfur occurs in various oxidation states ranging from +6 in sulfate to -2 in sulfide (H2S). Sulfate reduction can occur in both an energy consuming assimilatory pathway and an energy producing dissimilatory pathway. The assimilatory pathway, which is found in a wide range of organisms, produces reduced sulfur compounds for the biosynthesis of S-containing amino acids and does not lead to direct excretion of sulfide. In the dissimilatory pathway, which is restricted to obligatory anaerobic bacterial and archaeal lineages, sulfate (or sulfur) is the terminal electron acceptor of the respiratory chain producing large quantities of inorganic sulfide. Both pathways start from the activation of sulfate by reaction with ATP to form adenylyl sulfate (APS). In the assimilatory pathway APS is converted to 3'-phosphoadenylyl sulfate (PAPS) and then reduced to sulfite, and sulfite is further reduced to sulfide by the assimilatory sulfite reductase. In the dissimilatory pathway APS is directly reduced to sulfite, and sulfite is further reduced to sulfide by the dissimilatory sulfite reductase. The capacity for oxidation of sulfur is quite widespread among bacteria and archaea, comprising phototrophs and chemolithoautotrophs. The SOX (sulfur-oxidation) system is a well-known sulfur oxidation pathway and is found in both photosynthetic and non-photosynthetic sulfur-oxidizing bacteria. Green sulfur bacteria and purple sulfur bacteria carry out anoxygenic photosynthesis with reduced sulfur compounds such as sulfide and elemental sulfur, as well as thiosulfate (in some species with the SOX system), as the electron donor for photoautotrophic growth. In some chemolithoautotrophic sulfur oxidizers (such as Thiobacillus denitrificans), it has been suggested that dissimilatory sulfur reduction enzymes operate in the reverse direction, forming a sulfur oxidation pathway from sulfite to APS and then to sulfate.

Reactions:
* Sulfate <=> Adenylyl sulfate. ATP + Sulfate <=> Diphosphate + Adenylyl sulfate (R00529, EC 2.7.7.4). Catalysed by 3'-phosphoadenosine 5'-phosphosulfate synthase: Papss (101901501).
* Adenylyl sulfate => 3'-Phosphoadenylyl sulfate. ATP + Adenylyl sulfate <=> ADP + 3'-Phosphoadenylyl sulfate (R00509, EC 2.7.1.25). Catalysed by 3'-phosphoadenosine 5'-phosphosulfate synthase: Papss.
* 3'-Phosphoadenylyl sulfate => Adenylyl sulfate. 3'-Phosphoadenylyl sulfate + H2O <=> Adenylyl sulfate + Orthophosphate (R00508, EC 3.1.3.7). Catalysed by 3'(2'), 5'-bisphosphate nucleotidase: 101889594, 131800938; Golgi-resident PAP phosphatase: 101895366.
* Sulfite => Sulfate. Sulfite + Oxygen + H2O <=> Sulfate + Hydrogen peroxide (R00533, EC 1.8.3.1). Catalysed by sulfite oxidase: shop (101898377).
* Hydrogen sulfide => S-Sulfanylglutathione. Hydrogen sulfide + Glutathione + Quinone <=> S-Sulfanylglutathione + Hydroquinone (R11929, EC 1.8.5.8). Catalysed by eukaryotic sulfide quinone oxidoreductase: Sqor (101897148).
* S-Sulfanylglutathione => Sulfite. S-Sulfanylglutathione + Oxygen + H2O <=> Glutathione + Sulfite (R08678, EC 1.13.11.18). Catalysed by sulfur dioxygenase: 101900770.
* Methanethiol => Hydrogen sulfide. Methanethiol + Oxygen + H2O <=> Hydrogen sulfide + Formaldehyde + Hydrogen peroxide (R01851, EC 1.8.3.4). Catalysed by methanethiol oxidase: 101892377.
